L-alanine degradation via dehydrogenase pathway in Streptomyces prasinopilosus

Class: Amino-acid degradation. Proteins placed by automatic annotation (unreviewed entries).

Sub-pathway: NH(3) and pyruvate from L-alanine
Step 1 of 1: alanine dehydrogenase (EC 1.4.1.1). Genes: SAMN05216505_107251 (A0A1G6UPC6)
  L-alanine + NAD(+) + H2O = pyruvate + NH4(+) + NADH + H(+) [RHEA:18405]
